NAD(+) biosynthesis in Candidatus Electrothrix aarhusensis

Class: Cofactor biosynthesis. Proteins placed by automatic annotation (unreviewed entries).

Sub-pathway: iminoaspartate from L-aspartate (oxidase route)
Step 1 of 1: L-aspartate oxidase (EC 1.4.3.16). Genes: H206_02634 (A0A3S3QG48)
  L-aspartate + O2 = iminosuccinate + H2O2 [RHEA:25876]

Sub-pathway: nicotinate D-ribonucleotide from quinolinate
Step 1 of 1: nicotinate-nucleotide diphosphorylase (carboxylating) (EC 2.4.2.19). Genes: nadC (H206_05304, A0A444J4X7)
  nicotinate beta-D-ribonucleotide + CO2 + diphosphate = quinolinate + 5-phospho-alpha-D-ribose 1-diphosphate + 2 H(+) [RHEA:12733]

Sub-pathway: deamido-NAD(+) from nicotinate D-ribonucleotide
Step 1 of 1: nicotinate-nucleotide adenylyltransferase (EC 2.7.7.18). Genes: nadD (H206_01276, A0A444IVF3)
  nicotinate beta-D-ribonucleotide + ATP + H(+) = deamido-NAD(+) + diphosphate [RHEA:22860]

Sub-pathway: NAD(+) from deamido-NAD(+) (L-Gln route)
Step 1 of 1: NAD(+) synthase (glutamine-hydrolyzing) (EC 6.3.5.1). Genes: nadE (H206_03410, A0A3S3R2W6)
  deamido-NAD(+) + L-glutamine + ATP + H2O = L-glutamate + AMP + diphosphate + NAD(+) + H(+) [RHEA:24384]

Not placed at a step:
Other members. Genes: H206_00952 (A0A3S3QEH2), H206_00953 (A0A444IWX0)
